IMP biosynthesis via de novo pathway in Oxalobacter paraformigenes

Class: Purine metabolism. Proteins placed by automatic annotation (unreviewed entries).

Sub-pathway: IMP from 5-formamido-1-(5-phospho-D-ribosyl)imidazole-4-carboxamide
Step 1 of 1: IMP cyclohydrolase (EC 3.5.4.10); phosphoribosylaminoimidazolecarboxamide formyltransferase (EC 2.1.2.3). Genes: purH (OFAG_01432, C3X4Z3)
  IMP + H2O = 5-formamido-1-(5-phospho-D-ribosyl)imidazole-4-carboxamide [RHEA:18445]
  (6R)-10-formyltetrahydrofolate + 5-amino-1-(5-phospho-beta-D-ribosyl)imidazole-4-carboxamide = 5-formamido-1-(5-phospho-D-ribosyl)imidazole-4-carboxamide + (6S)-5,6,7,8-tetrahydrofolate [RHEA:22192]

Sub-pathway: N(1)-(5-phospho-D-ribosyl)glycinamide from 5-phospho-alpha-D-ribose 1-diphosphate
Step 1 of 2: amidophosphoribosyltransferase (EC 2.4.2.14). Genes: purF (OFAG_01317, C3X4M8)
  5-phospho-beta-D-ribosylamine + L-glutamate + diphosphate = 5-phospho-alpha-D-ribose 1-diphosphate + L-glutamine + H2O [RHEA:14905]
Step 2 of 2: phosphoribosylamine--glycine ligase (EC 6.3.4.13). Genes: purD (OFAG_00155, C3X1B6)
  5-phospho-beta-D-ribosylamine + glycine + ATP = N(1)-(5-phospho-beta-D-ribosyl)glycinamide + ADP + phosphate + H(+) [RHEA:17453]

Sub-pathway: N(2)-formyl-N(1)-(5-phospho-D-ribosyl)glycinamide from N(1)-(5-phospho-D-ribosyl)glycinamide (10-formyl THF route)
Step 1 of 1: phosphoribosylglycinamide formyltransferase 1 (EC 2.1.2.2). Genes: purN (OFAG_00517, C3X2C8)
  N(1)-(5-phospho-beta-D-ribosyl)glycinamide + (6R)-10-formyltetrahydrofolate = N(2)-formyl-N(1)-(5-phospho-beta-D-ribosyl)glycinamide + (6S)-5,6,7,8-tetrahydrofolate + H(+) [RHEA:15053]

Sub-pathway: 5-amino-1-(5-phospho-D-ribosyl)imidazole from N(2)-formyl-N(1)-(5-phospho-D-ribosyl)glycinamide
Step 1 of 2: phosphoribosylformylglycinamidine synthase (EC 6.3.5.3). Genes: purL (OFAG_00255, C3X1L6)
  N(2)-formyl-N(1)-(5-phospho-beta-D-ribosyl)glycinamide + L-glutamine + ATP + H2O = 2-formamido-N(1)-(5-O-phospho-beta-D-ribosyl)acetamidine + L-glutamate + ADP + phosphate + H(+) [RHEA:17129]
Step 2 of 2: phosphoribosylformylglycinamidine cyclo-ligase (EC 6.3.3.1). Genes: purM (OFAG_01474, C3X535)
  2-formamido-N(1)-(5-O-phospho-beta-D-ribosyl)acetamidine + ATP = 5-amino-1-(5-phospho-beta-D-ribosyl)imidazole + ADP + phosphate + H(+) [RHEA:23032]

Sub-pathway: 5-amino-1-(5-phospho-D-ribosyl)imidazole-4-carboxylate from 5-amino-1-(5-phospho-D-ribosyl)imidazole (N5-CAIR route)
Step 2 of 2: 5-(carboxyamino)imidazole ribonucleotide mutase (EC 5.4.99.18). Genes: purE (OFAG_00240, C3X1K1)
  5-carboxyamino-1-(5-phospho-D-ribosyl)imidazole + H(+) = 5-amino-1-(5-phospho-D-ribosyl)imidazole-4-carboxylate [RHEA:13193]

Sub-pathway: 5-amino-1-(5-phospho-D-ribosyl)imidazole-4-carboxamide from 5-amino-1-(5-phospho-D-ribosyl)imidazole-4-carboxylate
Step 1 of 2: phosphoribosylaminoimidazolesuccinocarboxamide synthase (EC 6.3.2.6). Genes: purC (OFAG_00241, C3X1K2), OFAG_00591 (C3X2K2)
  5-amino-1-(5-phospho-D-ribosyl)imidazole-4-carboxylate + L-aspartate + ATP = (2S)-2-[5-amino-1-(5-phospho-beta-D-ribosyl)imidazole-4-carboxamido]succinate + ADP + phosphate + 2 H(+) [RHEA:22628]
Step 2 of 2: adenylosuccinate lyase (EC 4.3.2.2). Genes: OFAG_01499 (C3X560)
  (2S)-2-[5-amino-1-(5-phospho-beta-D-ribosyl)imidazole-4-carboxamido]succinate = 5-amino-1-(5-phospho-beta-D-ribosyl)imidazole-4-carboxamide + fumarate [RHEA:23920]
  N(6)-(1,2-dicarboxyethyl)-AMP = fumarate + AMP [RHEA:16853]
